Multi-process regulation > Rop-GTPase regulatory system > ROP GTPase effector activities > GTPase effector (RIC)
Hordeum vulgare, MapMan bin assignment (PLAZA 5.0)

Identifier: 27.4.5.2
Parent bin: Multi-process regulation > Rop-GTPase regulatory system > ROP GTPase effector activities

Genes assigned to this bin (8):
- Horvu_MOREX_2H01G344700
- Horvu_MOREX_2H01G660700
- Horvu_MOREX_2H01G711900
- Horvu_MOREX_3H01G582500
- Horvu_MOREX_3H01G583900
- Horvu_MOREX_5H01G722500
- Horvu_MOREX_6H01G177800
- Horvu_MOREX_6H01G564200
